L-kynurenine degradation in Actinomadura meyerae

Class: Amino-acid degradation. Proteins placed by automatic annotation (unreviewed entries).

Sub-pathway: L-alanine and anthranilate from L-kynurenine
Step 1 of 1: kynureninase (EC 3.7.1.3). Genes: kynU (SAMN05443665_101678, A0A239JY79)
  L-kynurenine + H2O = anthranilate + L-alanine + H(+) [RHEA:16813]
  3-hydroxy-L-kynurenine + H2O = 3-hydroxyanthranilate + L-alanine + H(+) [RHEA:25143]
